EMBL GEMs Paraburkholderia kururiensis subsp thiooxydans NBRC 107107: Threonine and Lysine Metabolism
Organism: Paraburkholderia kururiensis subsp thiooxydans NBRC 107107
13 reactions and 18 genes.
The model file names no subsystems; reactions are grouped by the subsystem or pathway that their identifiers have in BiGG, VMH, KEGG or MetaCyc, so a group may be only a fragment of its pathway.

- L-Aspartate 4-semialdehyde + NADP+ + Phosphate <-> 4-Phospho-L-aspartate + H+ + NADPH in the cytosol. Aspartate-semialdehyde dehydrogenase (EC 1.2.1.11), encoded by WP_042302819.1.
- L-Aspartate + ATP <-> 4-Phospho-L-aspartate + ADP in the cytosol. Aspartate kinase (EC 2.7.2.4), encoded by WP_042300986.1.
- L-Allo-threonine + NADP+ <-> L-2-Amino-3-oxobutanoate + H+ + NADPH in the cytosol. L-allo-threonine dehydrogenase (EC 1.1.1.381), encoded by WP_042299628.1 or WP_042302384.1.
- L-Aspartate 4-semialdehyde + Pyruvate -> 2,3-Dihydrodipicolinate + H+ + 2 H2O in the cytosol. Dihydrodipicolinate synthase, encoded by WP_042301041.1 or WP_042301365.1.
- 2,3-Dihydrodipicolinate + H+ + NADPH -> NADP+ + 2,3,4,5-Tetrahydrodipicolinate in the cytosol. Dihydrodipicolinate reductase (NADPH) (EC 1.3.1.26), encoded by WP_042302495.1.
- H2O + Succinyl-CoA + 2,3,4,5-Tetrahydrodipicolinate -> CoA + N-Succinyl-2-L-amino-6-oxoheptanedioate in the cytosol. Tetrahydrodipicolinate succinylase (EC 2.3.1.117), encoded by WP_042298668.1 or WP_042302859.1.
- 2-Oxoglutarate + N-Succinyl-LL-2,6-diaminoheptanedioate <-> L-Glutamate + N-Succinyl-2-L-amino-6-oxoheptanedioate in the cytosol. Succinyldiaminopimelate transaminase (EC 2.6.1.17), encoded by WP_042298669.1 or WP_042301339.1 or WP_042303059.1.
- ATP + L-Homoserine -> ADP + H+ + O-Phospho-L-homoserine in the cytosol. Homoserine kinase (EC 2.7.1.39), encoded by WP_042302786.1.
- H2O + O-Phospho-L-homoserine -> Phosphate + L-Threonine in the cytosol. Threonine synthase (EC 4.2.3.1), encoded by WP_042298894.1.
- H2O + N-Succinyl-LL-2,6-diaminoheptanedioate -> LL-2,6-Diaminoheptanedioate + Succinate in the cytosol. Succinyl-diaminopimelate desuccinylase (EC 3.5.1.18), encoded by WP_042298666.1.
- LL-2,6-Diaminoheptanedioate <-> Meso-2,6-Diaminoheptanedioate in the cytosol. Diaminopimelate epimerase (EC 5.1.1.7), encoded by WP_042299271.1.
- Meso-2,6-Diaminoheptanedioate + H+ -> CO2 + L-Lysine in the cytosol. Diaminopimelate decarboxylase (EC 4.1.1.20), encoded by WP_042302599.1.
- H+ + L-Lysine -> 1,5-Diaminopentane + CO2 in the cytosol. Lysine decarboxylase (EC 4.1.1.18), encoded by WP_017773189.1.

Genes: WP_042302819.1, WP_042300986.1, WP_042299628.1, WP_042302384.1, WP_042302599.1, WP_042299271.1, WP_042302495.1, WP_042301041.1, WP_042301365.1, WP_042302786.1, WP_017773189.1, WP_042298666.1, WP_042298669.1, WP_042301339.1, WP_042303059.1, WP_042298668.1, WP_042302859.1, WP_042298894.1